TCA cycle in Desulfotalea psychrophila LSv54

Genome GCF_000025945.1 (Thermodesulfobacteriota); 12 of 16 orthologous groups present.

- GltA, Citrate synthase (COG0372; EC 2.3.3.16): DP_RS01970 (WP_011187639.1, 428 aa), DP_RS05460 (WP_011188331.1, 430 aa)
- AcnA, Aconitase A (COG1048; EC 4.2.1.3): DP_RS00645 (WP_011187373.1, 760 aa)
- Icd, Isocitrate dehydrogenase (COG0538; EC 1.1.1.42): DP_RS03970 (WP_265588593.1, 398 aa)
- LeuB, Isocitrate dehydrogenase (COG0473; EC 1.1.1.42): DP_RS06485 (WP_011188525.1, 357 aa)
- SucD, Succinyl-CoA synthetase, alpha subunit (COG0074; EC 6.2.1.5): DP_RS01425 (WP_011187531.1, 294 aa)
- SucC, Succinyl-CoA synthetase, beta subunit (COG0045; EC 6.2.1.5): DP_RS01415 (WP_011187529.1, 386 aa)
- SdhA, Succinate dehydrogenase, flavoprotein subunit (COG1053; EC 1.3.5.1): DP_RS05545 (WP_041277674.1, 671 aa), DP_RS10920 (WP_011189377.1, 642 aa)
- SdhB/FrdB, Succinate dehydrogenase, Fe-S protein subunit (COG0479; EC 1.3.5.1): DP_RS10925 (WP_011189378.1, 250 aa)
- TtdA, Fumarate hydratase class I, N-terminal domain (COG1951; EC 4.2.1.2): DP_RS14935 (WP_041278090.1, 504 aa)
- FumA, Fumarate hydratase class I, C-terminal domain (COG1838; EC 4.2.1.2): DP_RS14935 (WP_041278090.1, 504 aa)
- FumC, Fumarase hydratase, class II (COG0114; EC 4.2.1.2): DP_RS12115 (WP_011189628.1, 464 aa)
- Mdh, Malate dehydrogenase (COG0039; EC 1.1.1.37): DP_RS03300 (WP_011187906.1, 325 aa)
Not found in this genome: AcnB (COG1049), IcdM (COG2838), SucA (COG0567), AllD (COG2055)
